Organism: Fragaria vesca subsp. Vesca
Source: Fvesca_vescaCyc enzyme list, placed on PMN pathways by enzyme name (computationally predicted pathway/genome database)

Reactions in order:
1. 2 geranylgeranyl diphosphate => prephytoene diphosphate + diphosphate (EC 2.5.1.32)
   no enzyme is linked to this step in the database
2. prephytoene diphosphate => 15-cis-phytoene + diphosphate (EC 2.5.1.32)
   no enzyme is linked to this step in the database
3. 15-cis-phytoene + a plastoquinone => 15,9'-di-cis-phytofluene + a plastoquinol
   enzyme: 15-cis phytoene desaturase, encoded by FvH4_4g12690
4. 15,9'-di-cis-phytofluene + a plastoquinone => 9,15,9'-tri-cis-ζ-carotene + a plastoquinol
   enzyme: 15-cis phytoene desaturase, encoded by FvH4_4g12690
5. 9,15,9'-tri-cis-ζ-carotene <=> 9,9'-di-cis-ζ-carotene (EC 5.2.1.12; spontaneous)
   enzyme: zeta-carotene isomerase, encoded by FvH4_4g12260
6. 9,9'-di-cis-ζ-carotene + an electron-transfer quinone => 7,9,9'-cis-neurosporene + an electron-transfer quinol
   no enzyme is linked to this step in the database
7. 7,9,9'-cis-neurosporene + an electron-transfer quinone => prolycopene + an electron-transfer quinol
   no enzyme is linked to this step in the database
8. prolycopene => all-trans-lycopene (EC 5.2.1.13)
   enzyme: prolycopene isomerase, encoded by FvH4_5g28280, FvH4_6g21000

Genes (4): FvH4_4g12690, FvH4_4g12260, FvH4_5g28280, FvH4_6g21000

The pathway described above is: trans-lycopene biosynthesis II (oxygenic phototrophs and green sulfur bacteria)

Identifier: PWY-6475
Pathway class: Lycopene Biosynthesis
Part of: superpathway of carotenoid biosynthesis in plants
Linked pathways: geranylgeranyl diphosphate -> geranylgeranyl diphosphate biosynthesis
Evidence in the reference record: computational

Summary (from the reference record of this pathway):
General Background all-trans-lycopene is a bright red carotenoid pigment and phytochemical found in many photosynthetic organisms. Its name is derived from the name of the tomato plant, Solanum lycopersicum, in which it is found in large amounts. all-trans-lycopene is an important intermediate in the biosynthesis of many carotenoids, which are responsible for pigmentation, photosynthesis, and photo-protection in plants, algae, and other photosynthetic organisms. About This Pathway The first committed step of carotenoid biosynthesis is that of the formation of 15-cis-phytoene from all-trans-geranyl-geranyl diphosphate. This conversion is in fact a two-step reaction catalyzed by the enzyme phytoene synthase. Bacteria and plants differ in their conversion of 15-cis-phytoene to all-trans-lycopene. This pathway describes the pathway found in plant and cyanobacteria, while the bacterial pathway is described in trans-lycopene biosynthesis I (bacteria). The first committed step of carotenoid biosynthesis is that of the formation of 15-cis-phytoene from all-trans-geranyl-geranyl diphosphate. This conversion is in fact a two-step reaction catalyzed by the enzyme phytoene synthase. In plants 15-cis-phytoene then undergoes a series of four desaturation reactions leading to the formation of all-trans-lycopene via 9,15,9'-tri-cis-ζ-carotene, 9,9'-di-cis-ζ-carotene and prolycopene. To catalyze this transofrmation, plants and cyanobacteria require two phylogenetically related desaturases and two isomerases, encoded by PDS, Z-ISO, ZDS and CRTISO. The first desaturase, phytoene desaturase (PDS), removes two hydrogens and introduces trans double bonds at 11 and 11', along with a cis bond at the 9 and 9' double bond positions, producing 9,15,9'-tri-cis-ζ-carotene which is isomerized at the 15-cis double bond to 9,9'-di-cis-ζ-carotene by ζ-carotene isomerase (Z-ISO). The downstream steps in the pathway are still under investigation. In one proposed route for all-trans-lycopene formation, the second desaturase, ζ-carotene desaturase (ZDS), removes two hydrogens and introduces cis double bonds at the 7 and 7' positions, leading to formation of conjugated cis double bonds at 7,9 and 7', 9'. Finally, the second isomerase, carotene isomerase (CRTISO), isomerizes the cis double bonds at 7,9 and 7', 9', producing all-trans-lycopene [PMID 18948076, 20335404]. The accumulation of prolycopene in tangerine tomato mutants [PMID 15557094], as well as the biochemical activities tested for CRTISO and ZDS support the existence of this branch of the pathway [PMID 18948076, 15557094]. However, in vitro enzymatic assays reveal that carotene isomerase (CRTISO) can also act directly on 7,9,9'-cis-neurosporene indicating that an isomerization of this intermediate might precede the second desaturation. If this is the case, then the following reaction from 9'-cis-neurosporene to 7',9'-cis-lycopene would be expected to be catalyzed by a ZDS enzyme. The final proposed step in this pathway has not been experimentally verified but researchers hypothesize that CRTISO would catalyze this alternate reaction that leads to the production of all-trans-lycopene [PMID 15557094]. Additional assays revealed that plants use oxidized plastoquinones as electron acceptors in the desaturation sequence. Further research will be required to determine whether different plant species use one or more of these alternative routes for producing all-trans-lycopene in vivo.
